UMP biosynthesis via de novo pathway in Pyxidicoccus fallax

Class: Pyrimidine metabolism. Proteins placed by automatic annotation (unreviewed entries).

Sub-pathway: (S)-dihydroorotate from bicarbonate
Step 1 of 3: carbamoyl-phosphate synthase (glutamine-hydrolyzing) (EC 6.3.5.5); glutaminase (EC 3.5.1.2). Genes: carA (HG543_31035, A0A848LNJ0)
  hydrogencarbonate + L-glutamine + 2 ATP + H2O = carbamoyl phosphate + L-glutamate + 2 ADP + phosphate + 2 H(+) [RHEA:18633]
  L-glutamine + H2O = L-glutamate + NH4(+) [RHEA:15889]
Step 1 of 3: carbamoyl-phosphate synthase (glutamine-hydrolyzing) (EC 6.3.5.5); carbamoyl-phosphate synthase (ammonia) (EC 6.3.4.16). Genes: carB (HG543_39610, A0A848LTF8)
  hydrogencarbonate + L-glutamine + 2 ATP + H2O = carbamoyl phosphate + L-glutamate + 2 ADP + phosphate + 2 H(+) [RHEA:18633]
  hydrogencarbonate + NH4(+) + 2 ATP = carbamoyl phosphate + 2 ADP + phosphate + 2 H(+) [RHEA:18029]
Step 2 of 3: aspartate carbamoyltransferase (EC 2.1.3.2). Genes: pyrB (HG543_31025, A0A848LNL2)
  carbamoyl phosphate + L-aspartate = N-carbamoyl-L-aspartate + phosphate + H(+) [RHEA:20013]
Step 3 of 3: dihydroorotase (EC 3.5.2.3). Genes: pyrC (HG543_31030, A0A848LNM7)
  (S)-dihydroorotate + H2O = N-carbamoyl-L-aspartate + H(+) [RHEA:24296]

Sub-pathway: orotate from (S)-dihydroorotate (quinone route)
Step 1 of 1: dihydroorotate dehydrogenase (quinone) (EC 1.3.5.2). Genes: pyrD (HG543_32875, A0A848LQ74)
  (S)-dihydroorotate + a quinone = orotate + a quinol [RHEA:30187]

Sub-pathway: UMP from orotate
Step 1 of 2: orotate phosphoribosyltransferase (EC 2.4.2.10). Genes: pyrE (HG543_38530, A0A848LSR0)
  orotidine 5'-phosphate + diphosphate = orotate + 5-phospho-alpha-D-ribose 1-diphosphate [RHEA:10380]
Step 2 of 2: orotidine-5'-phosphate decarboxylase (EC 4.1.1.23). Genes: pyrF (HG543_41385, A0A848LUD5)
  orotidine 5'-phosphate + H(+) = UMP + CO2 [RHEA:11596]
